Pyridoxine 5'-phosphate biosynthesis in Legionella geestiana

Class: Cofactor biosynthesis. Proteins placed by automatic annotation (unreviewed entries).

Sub-pathway: pyridoxine 5'-phosphate from D-erythrose 4-phosphate
Step 3 of 5: phosphoserine transaminase (EC 2.6.1.52). Genes: serC (Lgee_2090, A0A0W0TNG3)
  4-(phosphooxy)-L-threonine + 2-oxoglutarate = (R)-3-hydroxy-2-oxo-4-phosphooxybutanoate + L-glutamate [RHEA:16573]
  O-phospho-L-serine + 2-oxoglutarate = 3-phosphooxypyruvate + L-glutamate [RHEA:14329]
Step 4 of 5: 4-hydroxythreonine-4-phosphate dehydrogenase (EC 1.1.1.262). Genes: pdxA (Lgee_1341, A0A0W0TTJ6)
  4-(phosphooxy)-L-threonine + NAD(+) = 3-amino-2-oxopropyl phosphate + CO2 + NADH [RHEA:32275]
Step 5 of 5: pyridoxine 5'-phosphate synthase (EC 2.6.99.2). Genes: pdxJ (Lgee_1159, A0A0W0TV82)
  3-amino-2-oxopropyl phosphate + 1-deoxy-D-xylulose 5-phosphate = pyridoxine 5'-phosphate + phosphate + 2 H2O + H(+) [RHEA:15265]
